Organism: Xenopus tropicalis

Receptors in cell-cell communication lists:
- gcgr: listed by ConnectomeDB2025; inferred from the human pair; PMID 23863937, 4305077
- glp1r: listed by ConnectomeDB2025; inferred from the human pair; PMID 11116211, 15528268, 7937318, 8404634
- glp2r: listed by ConnectomeDB2025; inferred from the human pair; PMID 11738243, 9990065

Ligand: gcg